Urea degradation in Streptomyces marincola

Class: Nitrogen metabolism. Proteins placed by automatic annotation (unreviewed entries).

Sub-pathway: CO(2) and NH(3) from urea (urease route)
Step 1 of 1: urease (EC 3.5.1.5). Genes: ureB (CAG99_24015, A0A1W7D3A2), ureA (CAG99_24010, A0A1W7D3B2), ureC (CAG99_24020, A0A1W7D3F9)
  urea + 2 H2O + H(+) = hydrogencarbonate + 2 NH4(+) [RHEA:20557]
